# Ggh
Organism: Rattus norvegicus (translated from human by orthology)
Evidence: text mining, prediction, high-throughput screens or automatic expansion of pathway diagrams; not curated as such by hand
Identifier: Q62867
Protein name: Gamma-glutamyl hydrolase

Text-mined or predicted regulation:
1. Transcription factors without a cited paper, each regulates transcription of Ggh: A0A8I5ZMQ8, Egr1, Ets1, Hnf4a, Tfap2c [PAZAR, DoRothEA confidence D]; A6IXY6 [ENCODE-proximal, ReMap, DoRothEA confidence D]; E2f4 [PAZAR, ReMap, DoRothEA confidence B]